Phenylalanine, tyrosine and tryptophan biosynthesis - Mirounga leonina (Southern elephant seal)
KEGG pathway mlx00400
Organism: Mirounga leonina (Southern elephant seal) (Eukaryotes > Animals > Mammals > Carnivora)
Genes are placed on KEGG's reference pathway by orthology. The organism may not use every step.
Class: Metabolism > Amino acid metabolism

Reactions:
  Phenylpyruvate <=> L-Phenylalanine. L-Phenylalanine + 2-Oxoglutarate <=> Phenylpyruvate + L-Glutamate (R00694, EC 2.6.1.1, 2.6.1.5). Catalysed by tyrosine aminotransferase: TAT (118023597); aspartate aminotransferase, cytoplasmic: GOT1L1 (118009968), GOT1 (118024778); aspartate aminotransferase, mitochondrial: GOT2 (118023718).
  3-(4-Hydroxyphenyl)pyruvate <=> L-Tyrosine. L-Tyrosine + 2-Oxoglutarate <=> 3-(4-Hydroxyphenyl)pyruvate + L-Glutamate (R00734, EC 2.6.1.1, 2.6.1.5). Catalysed by tyrosine aminotransferase: TAT; aspartate aminotransferase, cytoplasmic: GOT1L1, GOT1; aspartate aminotransferase, mitochondrial: GOT2.
  L-Phenylalanine => Phenylpyruvate. L-Phenylalanine + H2O + Oxygen <=> Phenylpyruvate + Ammonia + Hydrogen peroxide (R00689, EC 1.4.3.2). Catalysed by L-amino-acid oxidase: IL4I1 (117998280), 118019531.
  L-Phenylalanine => L-Tyrosine. Tetrahydrobiopterin + L-Phenylalanine + Oxygen <=> Dihydrobiopterin + L-Tyrosine + H2O (R01795, EC 1.14.16.1). Catalysed by phenylalanine-4-hydroxylase: PAH (117998811).
  L-Tyrosine => 3-(4-Hydroxyphenyl)pyruvate. L-Tyrosine + H2O + Oxygen <=> 3-(4-Hydroxyphenyl)pyruvate + Ammonia + Hydrogen peroxide (R00729, EC 1.4.3.2). Catalysed by L-amino-acid oxidase: IL4I1, 118019531.
